Organism: Panicum hallii
Source: PhalliiCyc enzyme list, placed on PMN pathways by enzyme name (computationally predicted pathway/genome database)

Reactions in order:
1. chlorophyllide b + phytyl diphosphate + 2 H+ => chlorophyll b + diphosphate (EC 2.5.1.62)
   no enzyme is linked to this step in the database
   follows step 7
2. chlorophyll b + NAD(P)H => 71-hydroxychlorophyll a + NAD(P)+ (EC 1.1.1.294)
   enzyme: chlorophyll b reductase, encoded by Pahal.5G530500, Pahal.9G147600
3. 71-hydroxychlorophyll a + 2 reduced ferredoxin [iron-sulfur] cluster + 2 H+ => chlorophyll a + 2 oxidized ferredoxin [iron-sulfur] cluster + H2O (EC 1.17.7.2)
   enzyme: 71-hydroxychlorophyll a reductase, encoded by Pahal.6G308200
4. chlorophyll a + diphosphate => chlorophyllide a + phytyl diphosphate + H+ (EC 2.5.1.62)
   enzyme: chlorophyll synthetase, encoded by Pahal.5G012500
5. chlorophyllide a + dioxygen + NADPH + H+ => 71-hydroxychlorophyllide a + H2O + NADP+ (EC 1.13.12.14)
   enzyme: Chlorophyllide a oxygenase, encoded by Pahal.5G010700
6. 71-hydroxychlorophyllide a + dioxygen + NADPH + H+ => 71-dihydroxychlorophyllide a + H2O + NADP+ (EC 1.13.12.14)
   enzyme: Chlorophyllide a oxygenase, encoded by Pahal.5G010700
7. 71-dihydroxychlorophyllide a => chlorophyllide b + H2O (spontaneous)

Genes (5): Pahal.5G530500, Pahal.9G147600, Pahal.6G308200, Pahal.5G012500, Pahal.5G010700

Pathway name: chlorophyll cycle

Identifier: PWY-5068
Synonyms: chlorophyll b biosynthesis
Pathway class: Chlorophyll a Biosynthesis
Linked pathways: chlorophyll a -> chlorophyll a degradation I; phytyl diphosphate -> phytyl diphosphate biosynthesis; chlorophyllide a -> 3,8-divinyl-chlorophyllide a biosynthesis I (aerobic, light-dependent)
Evidence in the reference record: computational
References: PMID 9770552

Summary (from the reference record of this pathway):
General Information: Chlorophyll a (Chla) and chlorophyll b (Chlb) are the light harvesting pigments that function to capture photons and transfer them to the reaction centers. Chla and Chlb share the same structure except for the side chain at C-7 which is a methyl group in Chla and a formyl group in Chlb. Whereas the biosynthesis of Chla has been widely reported (see chlorophyll a biosynthesis I and chlorophyll a biosynthesis II), that of Chlb has been more elusive. Although it has long been known that Chla appears before Chlb when chlorophyll synthesis begins, little was known of the formation of the formyl group of Chlb. The discovery of the chlorophyllide a oxidase (CAO) showed that this enzyme was sufficient for the transition of a- to b-type chlorophyll pigments [PMID 10758481, 10468639]. The subsequent reduction of Chlb, back to Chla (and its hydrolysis to chlorophyllide a) suggested the existence of a cyclic pathway for chlorophylls interconversion [PMID 8576141, 16228557].
